Organism: Antricoccus suffuscus. Proteins placed by automatic annotation (unreviewed entries).

Member: phosphoenolpyruvate carboxykinase (GTP) (EC 4.1.1.32). Genes: pckG (CLV47_11438, A0A2T0ZWL0)
  oxaloacetate + GTP = phosphoenolpyruvate + GDP + CO2 [RHEA:10388]
Member: fructose-bisphosphatase (EC 3.1.3.11). Genes: CLV47_11223 (A0A2T0ZXB6)
  beta-D-fructose 1,6-bisphosphate + H2O = beta-D-fructose 6-phosphate + phosphate [RHEA:11064]
Member: glucose-6-phosphate isomerase (EC 5.3.1.9). Genes: pgi (CLV47_108143, A0A2T0ZZS1)
  alpha-D-glucose 6-phosphate = beta-D-fructose 6-phosphate [RHEA:11816]
Member: triose-phosphate isomerase (EC 5.3.1.1). Genes: tpiA (CLV47_102414, A0A2T1A545)
  D-glyceraldehyde 3-phosphate = dihydroxyacetone phosphate [RHEA:18585]

Pathway: gluconeogenesis (carbohydrate biosynthesis) in Antricoccus suffuscus.
